Siroheme biosynthesis in Rhizobium altiplani

Class: Porphyrin-containing compound metabolism. Proteins placed by automatic annotation (unreviewed entries).

Sub-pathway: sirohydrochlorin from precorrin-2
Step 1 of 1: precorrin-2 dehydrogenase (EC 1.3.1.76). Genes: AS026_22885 (A0A109J3J8), AS026_15660 (A0A109JB56)
  precorrin-2 + NAD(+) = sirohydrochlorin + NADH + 2 H(+) [RHEA:15613]

Not placed at a step:
Other members. Genes: AS026_08245 (A0A120FKH8)
